A KEGG organism pathway
Organism: Mycolicibacterium brumae (Prokaryotes > Bacteria > Actinomycetota > Mycolicibacterium)
Genes are placed on KEGG's reference pathway by orthology. The organism may not use every step.
Only part of this genome's gene assignments is listed here.

## Genes
  ffs (L2Z93_000210): signal recognition particle 4.5S RNA [K01983]
  secA2 (L2Z93_001672): accessory Sec system translocase SecA2 [K03070; EC 7.4.2.8]
  secA (L2Z93_002985): preprotein translocase subunit SecA [K03070; EC 7.4.2.8]
  secD (L2Z93_002243): preprotein translocase subunit SecD [K03072]
  secE (L2Z93_003292): preprotein translocase subunit SecE [K03073]
  secF (L2Z93_002242): preprotein translocase subunit SecF [K03074]
  secG (L2Z93_002159): preprotein translocase subunit SecG [K03075]
  secY (L2Z93_003205): preprotein translocase subunit SecY [K03076]
  lepB (L2Z93_001146): signal peptidase I [K03100; EC 3.4.21.89]
  lspA (L2Z93_002095): signal peptidase II [K03101; EC 3.4.23.36]
  ffh (L2Z93_001135): signal recognition particle protein [K03106; EC 3.6.5.4]
  ftsY (L2Z93_001129): signal recognition particle-docking protein FtsY [K03110]
  tatA (L2Z93_001597): sec-independent protein translocase protein TatA [K03116]
  tatB (L2Z93_000906): sec-independent protein translocase protein TatB [K03117]
  tatC (L2Z93_001598): sec-independent protein translocase protein TatC [K03118]
  yajC (L2Z93_002244): preprotein translocase subunit YajC [K03210]
  yidC (L2Z93_003845): membrane protein insertase YidC [K03217]

This pathway is Protein export - Mycolicibacterium brumae.
KEGG pathway mbrm03060
Class: Genetic Information Processing > Folding, sorting and degradation

The protein export is the active transport of proteins from the cytoplasm to the exterior of the cell, or to the periplasmic compartment in Gram-negative bacteria. The sec dependent pathway is the general protein export system that transports newly synthesized proteins into or across the cell membrane. The translocation channel is formed from a conserved trimeric membrane protein complex, called the Sec61/SecY complex. The twin-arginine translocation (Tat) pathway is another protein transport system that transports folded proteins in bacteria, archaea, and chloroplasts. Many Tat systems comprise three functionally different membrane proteins, TatA, TatB, and TatC, but TatA and TatE seem to have overlapping functions, with TatA having by far the more important role.
